Pathway: Ribosome - Aminobacterium colombiense
KEGG pathway aco03010
Organism: Aminobacterium colombiense (Prokaryotes > Bacteria > Synergistota > Aminobacterium)
The steps and any description are KEGG's general ones. This genome's genes are matched to them by orthology.
Class: Genetic Information Processing > Translation

## Genes
- Amico_1023: RNA binding S1 domain protein [K02945]
- Amico_1189: ribosomal protein S2 [K02967]
- Amico_0633: ribosomal protein S3 [K02982]
- Amico_0655: ribosomal protein S4 [K02986]
- Amico_0644: ribosomal protein S5 [K02988]
- Amico_1422: ribosomal protein S6 [K02990]
- Amico_0623: ribosomal protein S7 [K02992]
- Amico_0641: ribosomal protein S8 [K02994]
- Amico_0299: ribosomal protein S9 [K02996]
- Amico_0626: ribosomal protein S10 [K02946]
- Amico_0654: 30S ribosomal protein S11 [K02948]
- Amico_0622: ribosomal protein S12 [K02950]
- Amico_0653: 30S ribosomal protein S13 [K02952]
- Amico_0640: ribosomal protein S14 [K02954]
- Amico_0700: ribosomal protein S15 [K02956]
- Amico_0552: ribosomal protein S16 [K02959]
- Amico_0636: 30S ribosomal protein S17 [K02961]
- Amico_1420: ribosomal protein S18 [K02963]
- Amico_0631: ribosomal protein S19 [K02965]
- Amico_0690: ribosomal protein S20 [K02968]
- Amico_1436: ribosomal protein S21 [K02970]
- Amico_0316: ribosomal protein L1 [K02863]
- Amico_0630: ribosomal protein L2 [K02886]
- Amico_0627: 50S ribosomal protein L3 [K02906]
- Amico_0628: ribosomal protein L4/L1e [K02926]
- Amico_0639: ribosomal protein L5 [K02931]
- Amico_0642: ribosomal protein L6 [K02933]
- Amico_0318: ribosomal protein L7/L12 [K02935]
- Amico_1418: ribosomal protein L9 [K02939]
- Amico_0317: ribosomal protein L10 [K02864]
- Amico_0315: ribosomal protein L11 [K02867]
- Amico_0298: ribosomal protein L13 [K02871]
- Amico_0637: ribosomal protein L14 [K02874]
- Amico_0646: ribosomal protein L15 [K02876]
- Amico_0634: ribosomal protein L16 [K02878]
- Amico_0657: ribosomal protein L17 [K02879]
- Amico_0643: ribosomal protein L18 [K02881]
- Amico_0556: ribosomal protein L19 [K02884]
- Amico_0706: ribosomal protein L20 [K02887]
- Amico_0846: ribosomal protein L21 [K02888]
- Amico_0632: ribosomal protein L22 [K02890]
- Amico_0629: Ribosomal protein L25/L23 [K02892]
- Amico_0638: ribosomal protein L24 [K02895]
- Amico_0747: ribosomal 5S rRNA E-loop binding protein Ctc/L25/TL5 [K02897]
- Amico_0844: ribosomal protein L27 [K02899]
- Amico_0853: ribosomal protein L28 [K02902]
- Amico_0635: ribosomal protein L29 [K02904]
- Amico_0645: ribosomal protein L30 [K02907]
- Amico_0722: ribosomal protein L31 [K02909]
- Amico_1069: ribosomal protein L32 [K02911]
- Amico_0312: ribosomal protein L33 [K02913]
- Amico_0705: ribosomal protein L35 [K02916]
- Amico_0652: ribosomal protein L36 [K02919]
- Amico_0621: RNA 2-O ribose methyltransferase substrate binding protein [K07590]
- Amico_R0001: 16S ribosomal RNA [K01977]
- Amico_R0014: 16S ribosomal RNA [K01977]
- Amico_R0026: 16S ribosomal RNA [K01977]
- Amico_R0002: 23S ribosomal RNA [K01980]
- Amico_R0015: 23S ribosomal RNA [K01980]
- Amico_R0029: 23S ribosomal RNA [K01980]
- Amico_R0003: 5S ribosomal RNA [K01985]
- Amico_R0016: 5S ribosomal RNA [K01985]
- Amico_R0030: 5S ribosomal RNA [K01985]
